# Fructose and mannose metabolism - Myotis daubentonii (Daubenton's bat)
KEGG pathway mdt00051
Organism: Myotis daubentonii (Daubenton's bat) (Eukaryotes > Animals > Mammals > Chiroptera)
Derived from the reference map by orthology, which does not show that the pathway is active here.
Class: Metabolism > Carbohydrate metabolism

GDP-Man biosynthesis, Man => GDP-Man (module M01015, complete in this genome)
1) D-Mannose => D-Mannose 6-phosphate. ATP + D-Mannose <=> ADP + D-Mannose 6-phosphate (R01326, EC 2.7.1.1). Catalysed by hexokinase: HK2 (132213166), HK1 (132214882), HKDC1 (132214883), HK3 (132235583).
2) D-Mannose 6-phosphate <=> D-Mannose 1-phosphate (R01818, EC 5.4.2.8). Catalysed by phosphomannomutase: PMM1 (132225830), PMM2 (132233068).
3) D-Mannose 1-phosphate => GDP-mannose. GTP + D-Mannose 1-phosphate <=> Diphosphate + GDP-mannose (R00885, EC 2.7.7.13). Catalysed by mannose-1-phosphate guanylyltransferase: GMPPB (132215853), GMPPA (132238269).

GDP-L-Fuc biosynthesis, GDP-Man => GDP-L-Fuc (module M01016, complete in this genome)
1) GDP-mannose => GDP-4-dehydro-6-deoxy-D-mannose. GDP-mannose <=> GDP-4-dehydro-6-deoxy-D-mannose + H2O (R00888, EC 4.2.1.47). Catalysed by GDPmannose 4,6-dehydratase: GMDS (132230647).
2) GDP-4-dehydro-6-deoxy-D-mannose => GDP-L-fucose. GDP-L-fucose + NADP+ <=> GDP-4-dehydro-6-deoxy-D-mannose + NADPH + H+ (R05692, EC 1.1.1.271). Catalysed by GDP-L-fucose synthase: GFUS (132219818).

Further reactions
- D-Fructose 6-phosphate <=> D-Mannose 6-phosphate. D-Mannose 6-phosphate <=> D-Fructose 6-phosphate (R00772, EC 5.3.1.8). Catalysed by mannose-6-phosphate isomerase: MPI (132211948).
- D-Fructose => D-Fructose 6-phosphate. ATP + D-Fructose <=> ADP + D-Fructose 6-phosphate (R00760, EC 2.7.1.1). Catalysed by hexokinase: HK2, HK1, HKDC1, HK3.
- D-Fructose 6-phosphate => D-Fructose 1,6-bisphosphate. ATP + D-Fructose 6-phosphate <=> ADP + D-Fructose 1,6-bisphosphate (R00756, EC 2.7.1.11). Catalysed by 6-phosphofructokinase 1: PFKP (132215207), PFKM (132227507), PFKL (132229934).
- D-Fructose 1,6-bisphosphate => D-Fructose 6-phosphate. D-Fructose 1,6-bisphosphate + H2O <=> D-Fructose 6-phosphate + Orthophosphate (R00762, EC 3.1.3.11). Catalysed by fructose-1,6-bisphosphatase I: FBP1 (132211821), FBP2 (132212723).
- D-Fructose 1,6-bisphosphate <=> D-Glyceraldehyde 3-phosphate. D-Fructose 1,6-bisphosphate <=> Glycerone phosphate + D-Glyceraldehyde 3-phosphate (R01068, EC 4.1.2.13). Catalysed by fructose-bisphosphate aldolase, class I: ALDOB (132212217), ALDOC (132218309), ALDOA (132232778).
- D-Glyceraldehyde 3-phosphate <=> Glycerone phosphate (R01015, EC 5.3.1.1). Catalysed by triosephosphate isomerase (TIM): TPI1 (132227215).
- beta-D-Fructose 2,6-bisphosphate => D-Fructose 6-phosphate. beta-D-Fructose 2,6-bisphosphate + H2O <=> D-Fructose 6-phosphate + Orthophosphate (R00763, EC 3.1.3.46). Catalysed by 6-phosphofructo-2-kinase / fructose-2,6-biphosphatase 3: PFKFB3 (132215437); fructose-2,6-bisphosphatase: TIGAR (132228043); 6-phosphofructo-2-kinase / fructose-2,6-biphosphatase 1: PFKFB1 (132225203); 6-phosphofructo-2-kinase / fructose-2,6-biphosphatase 2: PFKFB2 (132221410); 6-phosphofructo-2-kinase / fructose-2,6-biphosphatase 4: PFKFB4 (132215888).
- D-Fructose => D-Fructose 1-phosphate. ATP + D-Fructose <=> ADP + D-Fructose 1-phosphate (R00866, EC 2.7.1.3). Catalysed by ketohexokinase: KHK (132213554).
- D-Fructose 1-phosphate <=> Glycerone phosphate + D-Glyceraldehyde (R02568, EC 4.1.2.13). Catalysed by fructose-bisphosphate aldolase, class I: ALDOB, ALDOC, ALDOA.
- D-Glyceraldehyde => D-Glyceraldehyde 3-phosphate. ATP + D-Glyceraldehyde <=> ADP + D-Glyceraldehyde 3-phosphate (R01059, EC 2.7.1.28). Catalysed by triose/dihydroxyacetone kinase / FAD-AMP lyase (cyclizing): TKFC (132241576).
- beta-D-Fructose 2,6-bisphosphate => beta-D-Fructose 6-phosphate. beta-D-Fructose 2,6-bisphosphate + H2O <=> beta-D-Fructose 6-phosphate + Orthophosphate (R02731, EC 3.1.3.46). Catalysed by 6-phosphofructo-2-kinase / fructose-2,6-biphosphatase 3: PFKFB3; fructose-2,6-bisphosphatase: TIGAR.
- D-Sorbitol <=> D-Fructose. D-Sorbitol + NAD+ <=> D-Fructose + NADH + H+ (R00875, EC 1.1.1.14). Catalysed by L-iditol 2-dehydrogenase: 132213642, SORD (132238050).
- L-Fucose 1-phosphate <=> GDP-L-fucose. GTP + L-Fucose 1-phosphate <=> Diphosphate + GDP-L-fucose (R01951, EC 2.7.7.30). Catalysed by fucose-1-phosphate guanylyltransferase: FPGT (132230939).
- L-Fuconate => 2-Dehydro-3-deoxy-L-fuconate. L-Fuconate <=> 2-Dehydro-3-deoxy-L-fuconate + H2O (R03688, EC 4.2.1.68). Catalysed by L-fuconate dehydratase: ENOSF1 (132239069).
- alpha-L-Fucopyranose <=> beta-L-Fucopyranose (R10764, EC 5.1.3.29). Catalysed by L-fucose mutarotase: FUOM (132214416).

Modules complete in this genome
- GDP-L-Fuc biosynthesis, GDP-Man => GDP-L-Fuc (M01016)
- GDP-Man biosynthesis, Man => GDP-Man (M01015)
- GDP-Man biosynthesis, Fru-6P => GDP-Man (M01000)
